Glycerophospholipid metabolism in Heyndrickxia sporothermodurans

Class: Membrane lipid metabolism. Proteins placed by automatic annotation (unreviewed entries).

Member: glycerol-3-phosphate dehydrogenase [NAD(P)(+)] (EC 1.1.1.94); glycerol-3-phosphate dehydrogenase (NAD(+)) (EC 1.1.1.8). Genes: gpsA (B4102_2544, A0A150LAB2)
  sn-glycerol 3-phosphate + NAD(+) = dihydroxyacetone phosphate + NADH + H(+) [RHEA:11092]
  sn-glycerol 3-phosphate + NADP(+) = dihydroxyacetone phosphate + NADPH + H(+) [RHEA:11096]
Member: heptaprenylglyceryl phosphate synthase (EC 2.5.1.n9). Genes: pcrB (B4102_0147, A0A150LD31)
  sn-glycerol 1-phosphate + all-trans-heptaprenyl diphosphate = 3-heptaprenyl-sn-glycero-1-phosphate + diphosphate [RHEA:33495]
